Phosphatidylethanolamine biosynthesis in Columba livia

Class: Phospholipid metabolism. Proteins placed by automatic annotation (unreviewed entries).

Sub-pathway: phosphatidylethanolamine from CDP-diacylglycerol
Step 2 of 2: phosphatidylserine decarboxylase (EC 4.1.1.65). Genes: PISD (A306_00008657, A0A2I0LZA4)
  a 1,2-diacyl-sn-glycero-3-phospho-L-serine + H(+) = a 1,2-diacyl-sn-glycero-3-phosphoethanolamine + CO2 [RHEA:20828]

Not placed at a step:
Other members. Genes: PCYT2 (A306_00012158, A0A2I0LMS5)
